FMN biosynthesis in Robiginitalea myxolifaciens

Class: Cofactor biosynthesis. Proteins placed by automatic annotation (unreviewed entries).

Sub-pathway: FMN from riboflavin (ATP route)
Step 1 of 1: riboflavin kinase (EC 2.7.1.26); FAD synthase (EC 2.7.7.2). Genes: SAMN04490243_0814 (A0A1I6FWK2)
  riboflavin + ATP = FMN + ADP + H(+) [RHEA:14357]
  FMN + ATP + H(+) = FAD + diphosphate [RHEA:17237]
